# Photosynthesis > photophosphorylation > pseudo-cyclic electron flow > flavodiiron protein heterodimer > component FLVa

Organism: Sequoiadendron giganteum
Source: MapMan bin assignment (PLAZA 5.0)

Genes assigned to this bin (4):
SEGI_07485, SEGI_03113, SEGI_10996, SEGI_09289

Identifier: 1.1.7.1.1
Parent bin: Photosynthesis > photophosphorylation > pseudo-cyclic electron flow > flavodiiron protein heterodimer
